# Other glycan degradation - Pseudoalteromonas distincta
KEGG pathway pdv00511
Organism: Pseudoalteromonas distincta (Prokaryotes > Bacteria > other Gammaproteobacteria > Pseudoalteromonas)
Projected from a reference pathway through KEGG orthologs, so not all of it need apply to this organism.
Class: Metabolism > Glycan biosynthesis and metabolism

Genes:
- FFU37_12125: beta-galactosidase [K01190; EC 3.2.1.23]
